Organism: Paludibacter jiangxiensis. Proteins placed by automatic annotation (unreviewed entries).

Member: glycine hydroxymethyltransferase (EC 2.1.2.1). Genes: glyA (PJIAN_3191, A0A170ZP78)
  (6R)-5,10-methylene-5,6,7,8-tetrahydrofolate + glycine + H2O = (6S)-5,6,7,8-tetrahydrofolate + L-serine [RHEA:15481]
Member: methylenetetrahydrofolate reductase (NADH) (EC 1.5.1.54); methylenetetrahydrofolate reductase [NAD(P)H] (EC 1.5.1.20). Genes: PJIAN_4151 (A0A161LWN2)
  (6S)-5-methyl-5,6,7,8-tetrahydrofolate + NAD(+) = (6R)-5,10-methylene-5,6,7,8-tetrahydrofolate + NADH + H(+) [RHEA:19821]
Member: methylenetetrahydrofolate dehydrogenase (NADP(+)) (EC 1.5.1.5); methenyltetrahydrofolate cyclohydrolase (EC 3.5.4.9). Genes: folD (PJIAN_1743, A0A170YX89)
  (6R)-5,10-methylene-5,6,7,8-tetrahydrofolate + NADP(+) = (6R)-5,10-methenyltetrahydrofolate + NADPH [RHEA:22812]
  (6R)-5,10-methenyltetrahydrofolate + H2O = (6R)-10-formyltetrahydrofolate + H(+) [RHEA:23700]

Pathway: tetrahydrofolate interconversion (one-carbon metabolism) in Paludibacter jiangxiensis.
